Cell division > cell cycle organisation > cell cycle control > MuvB/DREAM regulatory complexes > E2F-DP dimer > component E2F
Beta vulgaris subsp. vulgaris, MapMan bin assignment (MapMan store resource 534)

Identifier: 13.2.1.9.4.1
Parent bin: Cell division > cell cycle organisation > cell cycle control > MuvB/DREAM regulatory complexes > E2F-DP dimer

Genes assigned to this bin (2):
- bv7_170910_tctt
- bv7_170920_rwnw
